MapMan bin: Protein homeostasis > ubiquitin-proteasome system > ubiquitin-fold protein conjugation > Cullin-based ubiquitylation complexes > SKP1-CUL1-FBX (SCF) E3 ubiquitin ligase complexes > scaffold component CUL1/CUL2
Species: Triticum aestivum
Database: MapMan bin assignment (PLAZA 5.0)
Identifier: 19.2.2.8.1.1
Parent bin: Protein homeostasis > ubiquitin-proteasome system > ubiquitin-fold protein conjugation > Cullin-based ubiquitylation complexes > SKP1-CUL1-FBX (SCF) E3 ubiquitin ligase complexes

Genes assigned to this bin (9):
LOC123057635, LOC123064505, LOC123073802, LOC123112630, LOC123112645, LOC123180502, LOC123180503, LOC123191196, LOC123191203
